L-lysine degradation via saccharopine pathway in Candidatus Micropelagius thuwalensis

Class: Amino-acid degradation. Proteins placed by automatic annotation (unreviewed entries).

Sub-pathway: glutaryl-CoA from L-lysine
Step 6 of 6: dihydrolipoyllysine-residue succinyltransferase (EC 2.3.1.61). Genes: RS24_01445 (U2XMU6)
  N(6)-[(R)-dihydrolipoyl]-L-lysyl-[protein] + succinyl-CoA = N(6)-[(R)-S(8)-succinyldihydrolipoyl]-L-lysyl-[protein] + CoA [RHEA:15213]
